# Multi-process regulation > calcium-dependent signalling > SnRK2-interacting calcium sensor activities > SCS-clade calcium sensor

Organism: Oropetium thomaeum
Source: MapMan bin assignment (PLAZA 5.0)

Genes assigned to this bin (2):
- Ot_Chr1_g24686
- Ot_Chr4_g00704

Identifier: 27.7.3.1
Parent bin: Multi-process regulation > calcium-dependent signalling > SnRK2-interacting calcium sensor activities
